One subsystem of Path2Models BMID000000140497, a genome-scale metabolic model of Krokinobacter sp. (strain 4H-3-7-5): 18 reactions and 19 genes.
The model assigns no subsystems; reactions are grouped by the KEGG pathway of their KEGG reaction, so a group may be only a fragment of its pathway. Arrows are two-way because the pipeline did not curate directions.

reaction | equation | compartment | EC | gene rule | PMID
N-Methylhistamine:oxygen oxidoreductase (deaminating) (copper-containing) | H2O + N(tele)-methylhistaminium + dioxygen ⇌ NH4(+) + hydrogen peroxide + 1-methylimidazole-4-acetaldehyde | intracellular | 1.4.3.4 | Krodi_2517 | -
L-histidine ammonia-lyase (urocanate-forming) | NH4(+) + trans-urocanate ⇌ L-histidine zwitterion | intracellular | 4.3.1.3 | - | -
L-histidinal:NAD+ oxidoreductase | H2O + L-histidinal + NAD(+) ⇌ 2 H(+) + NADH(2-) + L-histidine zwitterion | intracellular | 1.1.1.23 | Krodi_2557 or MetaCyc_GHAF_2610_MONOMER | -
Imidazole acetaldehyde:NAD+ oxidoreductase | 2 H(+) + NADH(2-) + imidazole-4-acetate ⇌ imidazole-4-acetaldehyde + H2O + NAD(+) | intracellular | 1.2.1.3 | Krodi_0337 or Krodi_1277 | -
L-Histidinol:NAD+ oxidoreductase | H(+) + NADH(2-) + L-histidinal ⇌ L-histidinol(1+) + NAD(+) | intracellular | 1.1.1.23 | Krodi_2557 or MetaCyc_GHAF_2610_MONOMER | -
L-Histidinol-phosphate phosphohydrolase | L-histidinol(1+) + phosphate ⇌ L-histidinol phosphate(1-) + H2O | intracellular | 3.1.3.15 | Krodi_2559 or MetaCyc_GHAF_2612_MONOMER | -
5-Amino-2-oxopentanoate:2-oxoglutarate aminotransferase | 3-(imidazol-4-yl)-2-oxopropyl phosphate(2-) + L-glutamate ⇌ L-histidinol phosphate(1-) + 2-oxoglutarate | intracellular | 2.6.1.9 | Krodi_2558 or MetaCyc_GHAF_2611_MONOMER | -
R00270 | H(+) + H2O + 4-oxoglutaramate ⇌ H(+) + NH4(+) + 2-oxoglutarate | intracellular | - | - | -
1-(5-phospho-D-ribosyl)-ATP:diphosphate phospho-alpha-D-ribosyl-transferase | ATP + 5-phosphoribosyl diphosphate ⇌ diphosphate(3-) + 1-(5-phospho-D-ribosyl)-ATP | intracellular | 2.4.2.17 | Krodi_2556 or MetaCyc_GHAF_2609_MONOMER | -
Phosphoribosyl-ATP pyrophosphohydrolase | H(+) + diphosphate(3-) + 1-(5-phosphoribosyl)-5'-AMP ⇌ 1-(5-phospho-D-ribosyl)-ATP + H2O | intracellular | 3.6.1.31 | Krodi_2471 or MetaCyc_GHAF_2521_MONOMER | -
D-erythro-1-(Imidazol-4-yl)glycerol 3-phosphate hydro-lyase | 3-(imidazol-4-yl)-2-oxopropyl phosphate(2-) + H2O ⇌ D-erythro-1-(imidazol-4-yl)glycerol 3-phosphate(2-) | intracellular | 4.2.1.19 | Krodi_2559 or MetaCyc_GHAF_2612_MONOMER | -
R04558 | H(+) + D-erythro-1-(imidazol-4-yl)glycerol 3-phosphate(2-) + 5-amino-1-(5-phospho-D-ribosyl)imidazole-4-carboxamide(2-) + L-glutamate ⇌ 5-[(5-phospho-1-deoxy-D-ribulos-1-ylimino)methylamino]-1-(5-phospho-D-ribosyl)imidazole-4-carboxamide + L-glutamine zwitterion | intracellular | 2.4.2.-, 4.1.3.- | Krodi_2470 or Krodi_2560 or MetaCyc_GHAF_2520_MONOMER | -
N-(5'-Phospho-D-ribosylformimino)-5-amino-1- (5''-phospho-D-ribosyl)-4-imidazolecarboxamide ketol-isomerase | 1-(5-phospho-D-ribosyl)-5-[(5-phospho-D-ribosylamino)methylideneamino]imidazole-4-carboxamide(4-) ⇌ 5-[(5-phospho-1-deoxy-D-ribulos-1-ylimino)methylamino]-1-(5-phospho-D-ribosyl)imidazole-4-carboxamide | intracellular | 5.3.1.16 | Krodi_2561 or MetaCyc_GHAF_2614_MONOMER | -
1-(5-phospho-D-ribosyl)-AMP 1,6-hydrolase | 1-(5-phospho-D-ribosyl)-5-[(5-phospho-D-ribosylamino)methylideneamino]imidazole-4-carboxamide(4-) ⇌ 1-(5-phosphoribosyl)-5'-AMP + H2O | intracellular | 3.5.4.19 | Krodi_2471 or MetaCyc_GHAF_2521_MONOMER | -
4-imidazolone-5-propanoate amidohydrolase | H(+) + H2O + 4-Imidazolone-5-propanoate ⇌ H(+) + N-formimidoyl-L-glutamate(1-) | intracellular | 3.5.2.7 | - | -
N-Formimino-L-glutamate formiminohydrolase | H2O + N-formimidoyl-L-glutamate(1-) ⇌ formamide + L-glutamate | intracellular | 3.5.3.8 | MetaCyc_GHAF_1709_MONOMER | -
4,5-Dihydro-4-oxo-5-imidazolepropanoate hydro-lyase | H(+) + 4-Imidazolone-5-propanoate ⇌ H(+) + H2O + trans-urocanate | intracellular | 4.2.1.49 | - | -
R04282 | H(+) + H2O + 4-Imidazolone-5-propanoate ⇌ H(+) + formyl-isoglutamine | intracellular | - | - | -

Genes: Krodi_0337, Krodi_1277, Krodi_2517, Krodi_2556, MetaCyc_GHAF_2609_MONOMER, Krodi_2557, MetaCyc_GHAF_2610_MONOMER, Krodi_2559, MetaCyc_GHAF_2612_MONOMER, Krodi_2558, MetaCyc_GHAF_2611_MONOMER, Krodi_2561, MetaCyc_GHAF_2614_MONOMER, Krodi_2471, MetaCyc_GHAF_2521_MONOMER, Krodi_2470, Krodi_2560, MetaCyc_GHAF_2520_MONOMER, MetaCyc_GHAF_1709_MONOMER

Subsystem: Histidine metabolism